Organism: Manihot esculenta
Source: MapMan bin assignment (MapMan store resource 540)

Subgroup 1 (1):
- LOC110630284 (sister chromatid cohesion protein SCC2)

Subgroup 2 (1):
- LOC110606543 (sister chromatid cohesion protein SCC4)

MapMan bin: Cell division > cell cycle organisation > sister chromatid separation > cohesin loading > SCC2-SCC4 adherin complex
Identifier: 13.2.5.2.1
Parent bin: Cell division > cell cycle organisation > sister chromatid separation > cohesin loading
Child terms with annotated genes: Cell division > cell cycle organisation > sister chromatid separation > cohesin loading > SCC2-SCC4 adherin complex > adherin (SCC2) (1); Cell division > cell cycle organisation > sister chromatid separation > cohesin loading > SCC2-SCC4 adherin complex > adherin (SCC4) (1)
